Organism: Trifolium pratense
Source: RedcloverCyc enzyme list, placed on PMN pathways by enzyme name (computationally predicted pathway/genome database)

Reaction steps:
1. a 5,10-methylenetetrahydrofolate + 3-methyl-2-oxobutanoate + H2O => 2-dehydropantoate + a tetrahydrofolate (EC 2.1.2.11)
   enzyme: 3-methyl-2-oxobutanoate hydroxymethyltransferase, encoded by TP57577_TGAC_V2_GENE37181, TP57577_TGAC_V2_GENE28287, TP57577_TGAC_V2_GENE28294
2. 2-dehydropantoate + NADPH + H+ => (R)-pantoate + NADP+ (EC 1.1.1.169)
   no enzyme is linked to this step in the database
3. β-alanine + (R)-pantoate + ATP => H+ + (R)-pantothenate + diphosphate + AMP (EC 6.3.2.1)
   enzyme: pantothenate synthetase, encoded by TP57577_TGAC_V2_GENE15281
4. (R)-pantothenate + ATP => H+ + (R)-4'-phosphopantothenate + ADP (EC 2.7.1.33)
   enzyme: pantothenate kinase, encoded by TP57577_TGAC_V2_GENE11769, TP57577_TGAC_V2_GENE25314, TP57577_TGAC_V2_GENE5717

Genes (7): TP57577_TGAC_V2_GENE37181, TP57577_TGAC_V2_GENE28287, TP57577_TGAC_V2_GENE28294, TP57577_TGAC_V2_GENE15281, TP57577_TGAC_V2_GENE11769, TP57577_TGAC_V2_GENE25314, TP57577_TGAC_V2_GENE5717

The pathway described above is: phosphopantothenate biosynthesis I

Identifier: PANTO-PWY
Synonyms: vitamin B5 biosynthesis
Pathway class: Phosphopantothenate Biosynthesis
Linked pathways: β-alanine -> β Alanine Biosynthesis; (R)-4'-phosphopantothenate -> coenzyme A biosynthesis I (prokaryotic); L-valine -> L-valine biosynthesis; (R)-4'-phosphopantothenate -> coenzyme A biosynthesis I (prokaryotic); 3-methyl-2-oxobutanoate -> L-valine biosynthesis
Evidence in the reference record: experimental

Summary (from the reference record of this pathway):
Pantothenate (vitamin B5) is the universal precursor for the synthesis of the 4'-phosphopantetheine moiety of coenzyme A and acyl carrier protein. Only plants and microorganisms can synthesize pantothenate de novo. In contrast to the bacterial biosynthesis of pantothenate (phosphopantothenate biosynthesis I), plant pathways for pantothenate formation are incomplete. Feeding studies in Pisum sativum leaf discs support the existence of a similar biosynthesis pathway of pantothenate via pantoate: when fed with [14C]valine, the radiolabel was incorporated into α-oxoisovalerate, oxopantoate and pantoate. A number of enzymes involved in pantothenate biosynthesis have recently been studied in Arabidopsis through complementation experiments using E.coli pantothenate biosynthetic mutants [PMID 14675432]. The origin of plant β-alanine is uncertain but appears to be different from that of bacteria which synthesize it from L-aspartate. Instead plants seem to produce β-alanine from a variety of other sources, like polyamines, uracil and propionate (see β-alanine biosynthesis II).
